Organism: Drosophila yakuba. Proteins placed by automatic annotation (unreviewed entries).

Sub-pathway: UMP from uridine
Step 1 of 1: uridine/cytidine kinase (EC 2.7.1.48). Genes: Dyak\GE23468 (Dyak_GE23468, B4PVX1), Q6XHN1
  uridine + ATP = UMP + ADP + H(+) [RHEA:16825]
  cytidine + ATP = CMP + ADP + H(+) [RHEA:24674]
Step 1 of 1: uridine/cytidine kinase (EC 2.7.1.48). Genes: Dyak\GE11659 (Dyak_GE11659, B4P807), Dyak\GE23468 (Dyak_GE23468, A0A0R1E6C7)
  cytidine + ATP = CMP + ADP + H(+) [RHEA:24674]
  uridine + ATP = UMP + ADP + H(+) [RHEA:16825]

Sub-pathway: uracil from uridine (phosphorylase route)
Step 1 of 1: uridine phosphorylase (EC 2.4.2.3); pyrimidine-nucleoside phosphorylase (EC 2.4.2.2). Genes: Dyak\GE11621 (Dyak_GE11621, B4P906)
  uridine + phosphate = alpha-D-ribose 1-phosphate + uracil [RHEA:24388]

Pathway: UMP biosynthesis via salvage pathway (pyrimidine metabolism) in Drosophila yakuba.
